Pathway: Biosynthesis of unsaturated fatty acids - Chryseobacterium daecheongense
KEGG pathway cdae01040
Organism: Chryseobacterium daecheongense (Prokaryotes > Bacteria > Bacteroidota > Chryseobacterium)
The steps and any description are KEGG's general ones. This genome's genes are matched to them by orthology.
Class: Metabolism > Lipid metabolism

Reactions:
Octadecanoyl-[acyl-carrier protein] => Oleoyl-[acyl-carrier protein]. Octadecanoyl-[acyl-carrier protein] + 2 Reduced ferredoxin + Oxygen + 2 H+ <=> Oleoyl-[acyl-carrier protein] + 2 Oxidized ferredoxin + 2 H2O (R03370, EC 1.14.19.2). Catalysed by acyl-[acyl-carrier protein] desaturase: MUU74_14505.
